One subsystem of EMBL GEMs Vibrio mexicanus CAIM 1540, a genome-scale metabolic model of Vibrio mexicanus CAIM 1540: 3 reactions and 1 gene.
The model file names no subsystems; reactions are grouped by the subsystem or pathway that their identifiers have in BiGG, VMH, KEGG or MetaCyc, so a group may be only a fragment of its pathway.

1. Mannase
   H2O + Mannotetraose → D-Mannose + Mannotriose (beta-1,4)  (cytosol)
   Genes: WP_047048929.1

2. Mannase
   H2O + Mannotriose (beta-1,4) → D-Mannose + Mannobiose (beta-1,4)  (cytosol)
   Genes: WP_047048929.1

3. Mannase
   H2O + Mannobiose (beta-1,4) → 2 D-Mannose  (cytosol)
   Genes: WP_047048929.1

Subsystem: Mannan Metabolism